Pathway: Fructose and mannose metabolism - Acidithiobacillus ferrivorans
KEGG pathway afi00051
Organism: Acidithiobacillus ferrivorans (Prokaryotes > Bacteria > other Pseudomonadota > Acidithiobacillus)
Genes are placed on KEGG's reference pathway by orthology. The organism may not use every step.
Class: Metabolism > Carbohydrate metabolism

GDP-Man biosynthesis, Fru-6P => GDP-Man (module M01000, complete in this genome)
1) D-Fructose 6-phosphate <=> D-Mannose 6-phosphate. D-Mannose 6-phosphate <=> D-Fructose 6-phosphate (R00772, EC 5.3.1.8). Catalysed by mannose-1-phosphate guanylyltransferase / mannose-6-phosphate isomerase: Acife_1155.
2) D-Mannose 6-phosphate <=> D-Mannose 1-phosphate (R01818, EC 5.4.2.8). Catalysed by phosphomannomutase: Acife_1814.
3) D-Mannose 1-phosphate => GDP-mannose. GTP + D-Mannose 1-phosphate <=> Diphosphate + GDP-mannose (R00885, EC 2.7.7.13). Catalysed by mannose-1-phosphate guanylyltransferase / mannose-6-phosphate isomerase: Acife_1155.

GDP-D-Rha biosynthesis, GDP-Man => GDP-D-Rha (module M01018, complete in this genome)
1) GDP-mannose => GDP-4-dehydro-6-deoxy-D-mannose. GDP-mannose <=> GDP-4-dehydro-6-deoxy-D-mannose + H2O (R00888, EC 4.2.1.47). Catalysed by GDPmannose 4,6-dehydratase: Acife_1158.
2) GDP-4-dehydro-6-deoxy-D-mannose <=> GDP-6-deoxy-D-mannose. GDP-6-deoxy-D-mannose + NAD+ <=> GDP-4-dehydro-6-deoxy-D-mannose + NADH + H+ (R03397, EC 1.1.1.281). Catalysed by GDP-4-dehydro-6-deoxy-D-mannose reductase: Acife_1159, Acife_2355. Alternatively: GDP-6-deoxy-D-mannose + NADP+ <=> GDP-4-dehydro-6-deoxy-D-mannose + NADPH + H+ (R03399, EC 1.1.1.281). Catalysed by GDP-4-dehydro-6-deoxy-D-mannose reductase: Acife_1159, Acife_2355.

Further reactions
- D-Fructose => D-Fructose 6-phosphate. ATP + D-Fructose <=> ADP + D-Fructose 6-phosphate (R00760, EC 2.7.1.4). Catalysed by fructokinase: Acife_1676.
- D-Fructose 6-phosphate => D-Fructose 1,6-bisphosphate. ATP + D-Fructose 6-phosphate <=> ADP + D-Fructose 1,6-bisphosphate (R00756, EC 2.7.1.11). Catalysed by 6-phosphofructokinase 2: Acife_2015.
- D-Fructose 1,6-bisphosphate => D-Fructose 6-phosphate. D-Fructose 1,6-bisphosphate + H2O <=> D-Fructose 6-phosphate + Orthophosphate (R00762, EC 3.1.3.11). Catalysed by fructose-1,6-bisphosphatase II: Acife_0189; fructose-1,6-bisphosphatase I: Acife_2855.
- D-Fructose 1,6-bisphosphate <=> D-Glyceraldehyde 3-phosphate. D-Fructose 1,6-bisphosphate <=> Glycerone phosphate + D-Glyceraldehyde 3-phosphate (R01068, EC 4.1.2.13). Catalysed by fructose-bisphosphate aldolase, class II: Acife_0184, Acife_3131; fructose-bisphosphate aldolase / 6-deoxy-5-ketofructose 1-phosphate synthase: Acife_0795, Acife_2018.
- D-Glyceraldehyde 3-phosphate <=> Glycerone phosphate (R01015, EC 5.3.1.1). Catalysed by triosephosphate isomerase (TIM): Acife_2556.
- D-Fructose 1-phosphate <=> Glycerone phosphate + D-Glyceraldehyde (R02568, EC 4.1.2.13). Catalysed by fructose-bisphosphate aldolase, class II: Acife_0184, Acife_3131; fructose-bisphosphate aldolase / 6-deoxy-5-ketofructose 1-phosphate synthase: Acife_0795, Acife_2018.
- D-Mannose => D-Mannose 6-phosphate. Protein N(pi)-phospho-L-histidine + D-Mannose <=> Protein histidine + D-Mannose 6-phosphate (R02630, EC 2.7.1.191). Catalysed by mannose PTS system EIIA component: Acife_2898.
- L-Fuculose 1-phosphate => (S)-Lactaldehyde + Glycerone phosphate. L-Fuculose 1-phosphate <=> Glycerone phosphate + (S)-Lactaldehyde (R02262, EC 4.1.2.17). Catalysed by L-fuculose-phosphate aldolase: Acife_2585.

Modules complete in this genome
- GDP-Man biosynthesis, Fru-6P => GDP-Man (M01000)
- GDP-D-Rha biosynthesis, GDP-Man => GDP-D-Rha (M01018)
